Protein export - Pampinifervens diazotrophicum
KEGG pathway pdiz03060
Organism: Pampinifervens diazotrophicum (Prokaryotes > Bacteria > Aquificota > Pampinifervens)
The steps and any description are KEGG's general ones. This genome's genes are matched to them by orthology.
Only part of this genome's gene assignments is listed here.
Class: Genetic Information Processing > Folding, sorting and degradation

[Genes]
secA (IAE16_06625): preprotein translocase subunit SecA [K03070; EC 7.4.2.8]
secE (IAE16_01215): preprotein translocase subunit SecE [K03073]
secF (IAE16_03415): preprotein translocase subunit SecF [K03074]
secG (IAE16_02280): preprotein translocase subunit SecG [K03075]
secY (IAE16_01705): preprotein translocase subunit SecY [K03076]
lepB (IAE16_01630): signal peptidase I [K03100; EC 3.4.21.89]
lspA (IAE16_05105): signal peptidase II [K03101; EC 3.4.23.36]
ffh (IAE16_01390): signal recognition particle subunit SRP54 [K03106; EC 3.6.5.4]
ftsY (IAE16_02005): fused signal recognition particle receptor [K03110]
tatC (IAE16_04570): sec-independent protein translocase protein TatC [K03118]
yajC (IAE16_09330): preprotein translocase subunit YajC [K03210]
yidC (IAE16_03545): YidC/Oxa1 family membrane protein insertase [K03217]
